Organism: Salipiger bermudensis HTCC2601. Proteins placed by automatic annotation (unreviewed entries).

Sub-pathway: 2-hydroxy-3-oxosuccinate from L-tartrate
Step 1 of 1: D-malate dehydrogenase (decarboxylating) (EC 1.1.1.83); tartrate dehydrogenase (EC 1.1.1.93); tartrate decarboxylase (EC 4.1.1.73). Genes: R2601_02068 (Q0FX82)
  (R)-malate + NAD(+) = pyruvate + CO2 + NADH [RHEA:18365]
  (2R,3S)-tartrate + NAD(+) = 2-hydroxy-3-oxosuccinate + NADH + H(+) [RHEA:16457]
  tartrate + NAD(+) = 2-hydroxy-3-oxosuccinate + NADH + H(+) [RHEA:18853]
  (2R,3R)-tartrate + NAD(+) = 2-hydroxy-3-oxosuccinate + NADH + H(+) [RHEA:15209]
  (2R,3R)-tartrate + H(+) = (R)-glycerate + CO2 [RHEA:13317]

Pathway: tartrate degradation (carbohydrate acid metabolism) in Salipiger bermudensis HTCC2601.
